Pathway: Folate biosynthesis - Leptospira milleri
KEGG pathway lmil00790
Organism: Leptospira milleri (Prokaryotes > Bacteria > Spirochaetota > Leptospira)
The steps and any description are KEGG's general ones. This genome's genes are matched to them by orthology.
Only part of this genome's gene assignments is listed here.
Class: Metabolism > Metabolism of cofactors and vitamins

PreQ1 biosynthesis, GTP => 7-Aminomethyl-7-deazaguanine (module M00988, complete in this genome):
(1) GTP => Formamidopyrimidine nucleoside triphosphate. GTP + H2O <=> Formamidopyrimidine nucleoside triphosphate (R00428, EC 3.5.4.16). Catalysed by GTP cyclohydrolase IA: folE (AB3N58_15965).
(2) Formamidopyrimidine nucleoside triphosphate => 2,5-Diaminopyrimidine nucleoside triphosphate. Formamidopyrimidine nucleoside triphosphate + H2O <=> 2,5-Diaminopyrimidine nucleoside triphosphate + Formate (R05046, EC 3.5.4.16). Catalysed by GTP cyclohydrolase IA: folE.
(3) 2,5-Diaminopyrimidine nucleoside triphosphate <=> 2,5-Diamino-6-(5'-triphosphoryl-3',4'-trihydroxy-2'-oxopentyl)-amino-4-oxopyrimidine (R05048, EC 3.5.4.16). Catalysed by GTP cyclohydrolase IA: folE.
(4) 2,5-Diamino-6-(5'-triphosphoryl-3',4'-trihydroxy-2'-oxopentyl)-amino-4-oxopyrimidine => 7,8-Dihydroneopterin 3'-triphosphate. 7,8-Dihydroneopterin 3'-triphosphate + H2O <=> 2,5-Diamino-6-(5'-triphosphoryl-3',4'-trihydroxy-2'-oxopentyl)-amino-4-oxopyrimidine (R04639, EC 3.5.4.16). Catalysed by GTP cyclohydrolase IA: folE.
(5) 7,8-Dihydroneopterin 3'-triphosphate => 6-Carboxy-5,6,7,8-tetrahydropterin. 7,8-Dihydroneopterin 3'-triphosphate + H2O <=> 6-Carboxy-5,6,7,8-tetrahydropterin + Acetaldehyde + Triphosphate (R09959, EC 4.1.2.50). Catalysed by 6-pyruvoyltetrahydropterin/6-carboxytetrahydropterin synthase: queD (AB3N58_00780), AB3N58_14330.
(6) 6-Carboxy-5,6,7,8-tetrahydropterin => 7-Carboxy-7-carbaguanine. Reaction R10002.
(7) 7-Carboxy-7-carbaguanine => 7-Cyano-7-carbaguanine. 2 ATP + Ammonia + 7-Carboxy-7-carbaguanine <=> 2 AMP + 2 Diphosphate + 7-Cyano-7-carbaguanine (R09978, EC 6.3.4.20). Catalysed by 7-cyano-7-deazaguanine synthase: queC (AB3N58_00785).
(8) 7-Cyano-7-carbaguanine => 7-Aminomethyl-7-carbaguanine. 7-Aminomethyl-7-carbaguanine + 2 NADP+ <=> 7-Cyano-7-carbaguanine + 2 NADPH + 2 H+ (R07605, EC 1.7.1.13). Catalysed by 7-cyano-7-deazaguanine reductase: queF (AB3N58_07435).

Further reactions:
6-(Hydroxymethyl)-7,8-dihydropterin => 6-Hydroxymethyl-7,8-dihydropterin diphosphate. ATP + 6-(Hydroxymethyl)-7,8-dihydropterin <=> AMP + 6-Hydroxymethyl-7,8-dihydropterin diphosphate (R03503, EC 2.7.6.3). Catalysed by 2-amino-4-hydroxy-6-hydroxymethyldihydropteridine diphosphokinase: folK (AB3N58_01225).
6-(Hydroxymethyl)-7,8-dihydropterin => Dihydropteroate. 6-(Hydroxymethyl)-7,8-dihydropterin + 4-Aminobenzoate <=> Dihydropteroate + H2O (R03066, EC 2.5.1.15). Catalysed by dihydropteroate synthase: folP (AB3N58_15005).
6-Hydroxymethyl-7,8-dihydropterin diphosphate => Dihydropteroate. 6-Hydroxymethyl-7,8-dihydropterin diphosphate + 4-Aminobenzoate <=> Diphosphate + Dihydropteroate (R03067, EC 2.5.1.15). Catalysed by dihydropteroate synthase: folP.
7,8-Dihydroneopterin 3'-triphosphate => 6-Pyruvoyltetrahydropterin. 7,8-Dihydroneopterin 3'-triphosphate <=> 6-Pyruvoyltetrahydropterin + Triphosphate (R04286, EC 4.2.3.12). Catalysed by 6-pyruvoyltetrahydropterin/6-carboxytetrahydropterin synthase: queD, AB3N58_14330.
4a-Hydroxytetrahydrobiopterin => Dihydrobiopterin. 4a-Hydroxytetrahydrobiopterin <=> Dihydrobiopterin + H2O (R04734, EC 4.2.1.96). Catalysed by 4a-hydroxytetrahydrobiopterin dehydratase: AB3N58_03665.

Modules complete in this genome:
PreQ1 biosynthesis, GTP => 7-Aminomethyl-7-deazaguanine (M00988)
